Organism: Mus musculus (translated from human by orthology)

Regulation collected from pathway and interaction resources:
- Ar (Androgen receptor) regulates transcription of [this gene product] [HTRIdb; PMID 20610535]

Target: Crppa
Identifier: Q5RJG7
Protein name: D-ribitol-5-phosphate cytidylyltransferase